Lipopolysaccharide biosynthesis in Falsigemmobacter faecalis

Class: Bacterial outer membrane biogenesis. Proteins placed by automatic annotation (unreviewed entries).

Member: 3-deoxy-8-phosphooctulonate synthase (EC 2.5.1.55). Genes: kdsA (EG244_16275, A0A3P3DDH3)
  D-arabinose 5-phosphate + phosphoenolpyruvate + H2O = 3-deoxy-alpha-D-manno-2-octulosonate-8-phosphate + phosphate [RHEA:14053]
